# Protein modification > phosphorylation > protein dual-specifity phosphatase families

Organism: Hordeum vulgare
Source: MapMan bin assignment (PLAZA 5.0)

Protein modification > phosphorylation > protein dual-specifity phosphatase families > MAP-kinase phosphatase (7):
Horvu_MOREX_1H01G052700, Horvu_MOREX_1H01G412600, Horvu_MOREX_3H01G194700, Horvu_MOREX_5H01G241400, Horvu_MOREX_6H01G435700, Horvu_MOREX_7H01G270200, Horvu_MOREX_7H01G709500

Identifier: 18.4.27
Parent bin: Protein modification > phosphorylation
Child terms with annotated genes: Protein modification > phosphorylation > protein dual-specifity phosphatase families > MAP-kinase phosphatase (7)
